# Lus10009468.g targets (part 4 of 4)

Organism: Linum usitatissimum
Source: PlantRegMap
Method: promoter scan with the factor's binding motif, no further support

Genes with the motif in their promoter, continued:
Lus10032955.g Lus10032957.g Lus10032972.g Lus10032975.g Lus10032978.g Lus10033002.g Lus10033012.g Lus10033020.g Lus10033025.g Lus10033039.g Lus10033048.g Lus10033056.g Lus10033057.g Lus10033059.g Lus10033060.g Lus10033061.g Lus10033068.g Lus10033082.g Lus10033083.g Lus10033084.g Lus10033085.g Lus10033086.g Lus10033088.g Lus10033097.g Lus10033098.g
Lus10033105.g Lus10033106.g Lus10033108.g Lus10033117.g Lus10033118.g Lus10033125.g Lus10033129.g Lus10033133.g Lus10033146.g Lus10033164.g Lus10033184.g Lus10033208.g Lus10033215.g Lus10033228.g Lus10033238.g Lus10033242.g Lus10033244.g Lus10033245.g Lus10033246.g Lus10033260.g Lus10033268.g Lus10033287.g Lus10033301.g Lus10033302.g Lus10033308.g
Lus10033324.g Lus10033325.g Lus10033327.g Lus10033339.g Lus10033342.g Lus10033346.g Lus10033352.g Lus10033365.g Lus10033366.g Lus10033369.g Lus10033375.g Lus10033409.g Lus10033412.g Lus10033413.g Lus10033420.g Lus10033423.g Lus10033428.g Lus10033432.g Lus10033433.g Lus10033438.g Lus10033445.g Lus10033446.g Lus10033447.g Lus10033449.g Lus10033468.g
Lus10033472.g Lus10033478.g Lus10033500.g Lus10033502.g Lus10033504.g Lus10033509.g Lus10033513.g Lus10033516.g Lus10033523.g Lus10033529.g Lus10033535.g Lus10033559.g Lus10033563.g Lus10033565.g Lus10033566.g Lus10033570.g Lus10033573.g Lus10033576.g Lus10033578.g Lus10033580.g Lus10033583.g Lus10033584.g Lus10033591.g Lus10033592.g Lus10033593.g
Lus10033594.g Lus10033598.g Lus10033600.g Lus10033601.g Lus10033620.g Lus10033623.g Lus10033642.g Lus10033643.g Lus10033645.g Lus10033647.g Lus10033652.g Lus10033653.g Lus10033664.g Lus10033665.g Lus10033666.g Lus10033683.g Lus10033689.g Lus10033690.g Lus10033691.g Lus10033693.g Lus10033697.g Lus10033702.g Lus10033710.g Lus10033715.g Lus10033718.g
Lus10033728.g Lus10033729.g Lus10033732.g Lus10033748.g Lus10033749.g Lus10033754.g Lus10033766.g Lus10033770.g Lus10033797.g Lus10033798.g Lus10033819.g Lus10033826.g Lus10033846.g Lus10033850.g Lus10033860.g Lus10033862.g Lus10033877.g Lus10033885.g Lus10033886.g Lus10033893.g Lus10033902.g Lus10033911.g Lus10033915.g Lus10033923.g Lus10033933.g
Lus10033935.g Lus10033942.g Lus10033947.g Lus10033948.g Lus10033955.g Lus10033957.g Lus10033962.g Lus10033963.g Lus10033965.g Lus10033966.g Lus10033971.g Lus10033974.g Lus10033976.g Lus10033977.g Lus10033984.g Lus10033986.g Lus10033993.g Lus10033996.g Lus10034001.g Lus10034006.g Lus10034010.g Lus10034012.g Lus10034018.g Lus10034031.g Lus10034037.g
Lus10034040.g Lus10034045.g Lus10034083.g Lus10034084.g Lus10034088.g Lus10034090.g Lus10034091.g Lus10034095.g Lus10034098.g Lus10034110.g Lus10034113.g Lus10034116.g Lus10034126.g Lus10034127.g Lus10034137.g Lus10034138.g Lus10034147.g Lus10034149.g Lus10034154.g Lus10034156.g Lus10034170.g Lus10034172.g Lus10034175.g Lus10034177.g Lus10034180.g
Lus10034188.g Lus10034196.g Lus10034199.g Lus10034201.g Lus10034209.g Lus10034216.g Lus10034228.g Lus10034232.g Lus10034235.g Lus10034243.g Lus10034246.g Lus10034252.g Lus10034253.g Lus10034254.g Lus10034257.g Lus10034269.g Lus10034270.g Lus10034271.g Lus10034276.g Lus10034290.g Lus10034291.g Lus10034298.g Lus10034300.g Lus10034309.g Lus10034312.g
Lus10034313.g Lus10034316.g Lus10034320.g Lus10034321.g Lus10034341.g Lus10034347.g Lus10034349.g Lus10034352.g Lus10034363.g Lus10034373.g Lus10034374.g Lus10034375.g Lus10034390.g Lus10034396.g Lus10034397.g Lus10034399.g Lus10034400.g Lus10034405.g Lus10034416.g Lus10034417.g Lus10034424.g Lus10034429.g Lus10034438.g Lus10034441.g Lus10034442.g
Lus10034445.g Lus10034449.g Lus10034456.g Lus10034471.g Lus10034480.g Lus10034483.g Lus10034485.g Lus10034489.g Lus10034492.g Lus10034496.g Lus10034503.g Lus10034525.g Lus10034533.g Lus10034537.g Lus10034543.g Lus10034554.g Lus10034564.g Lus10034578.g Lus10034590.g Lus10034599.g Lus10034628.g Lus10034632.g Lus10034633.g Lus10034642.g Lus10034650.g
Lus10034655.g Lus10034656.g Lus10034658.g Lus10034660.g Lus10034661.g Lus10034668.g Lus10034675.g Lus10034681.g Lus10034688.g Lus10034694.g Lus10034695.g Lus10034700.g Lus10034708.g Lus10034712.g Lus10034719.g Lus10034723.g Lus10034746.g Lus10034747.g Lus10034760.g Lus10034763.g Lus10034768.g Lus10034784.g Lus10034786.g Lus10034790.g Lus10034802.g
Lus10034804.g Lus10034807.g Lus10034813.g Lus10034815.g Lus10034821.g Lus10034834.g Lus10034840.g Lus10034876.g Lus10034877.g Lus10034886.g Lus10034889.g Lus10034892.g Lus10034894.g Lus10034895.g Lus10034913.g Lus10034920.g Lus10034929.g Lus10034935.g Lus10034953.g Lus10034967.g Lus10034974.g Lus10034975.g Lus10034995.g Lus10034998.g Lus10035002.g
Lus10035006.g Lus10035014.g Lus10035015.g Lus10035054.g Lus10035058.g Lus10035059.g Lus10035060.g Lus10035064.g Lus10035074.g Lus10035079.g Lus10035088.g Lus10035090.g Lus10035091.g Lus10035092.g Lus10035108.g Lus10035115.g Lus10035126.g Lus10035129.g Lus10035130.g Lus10035133.g Lus10035139.g Lus10035144.g Lus10035145.g Lus10035152.g Lus10035154.g
Lus10035165.g Lus10035183.g Lus10035184.g Lus10035204.g Lus10035205.g Lus10035224.g Lus10035233.g Lus10035236.g Lus10035247.g Lus10035256.g Lus10035259.g Lus10035264.g Lus10035265.g Lus10035272.g Lus10035273.g Lus10035282.g Lus10035284.g Lus10035288.g Lus10035298.g Lus10035299.g Lus10035313.g Lus10035319.g Lus10035325.g Lus10035327.g Lus10035329.g
Lus10035332.g Lus10035333.g Lus10035335.g Lus10035336.g Lus10035366.g Lus10035369.g Lus10035373.g Lus10035387.g Lus10035389.g Lus10035392.g Lus10035393.g Lus10035394.g Lus10035405.g Lus10035407.g Lus10035409.g Lus10035413.g Lus10035425.g Lus10035432.g Lus10035439.g Lus10035449.g Lus10035451.g Lus10035459.g Lus10035463.g Lus10035464.g Lus10035470.g
Lus10035472.g Lus10035479.g Lus10035491.g Lus10035502.g Lus10035504.g Lus10035512.g Lus10035513.g Lus10035520.g Lus10035521.g Lus10035537.g Lus10035538.g Lus10035549.g Lus10035568.g Lus10035588.g Lus10035589.g Lus10035602.g Lus10035603.g Lus10035607.g Lus10035609.g Lus10035613.g Lus10035620.g Lus10035637.g Lus10035642.g Lus10035649.g Lus10035652.g
Lus10035653.g Lus10035664.g Lus10035665.g Lus10035669.g Lus10035670.g Lus10035672.g Lus10035675.g Lus10035685.g Lus10035689.g Lus10035693.g Lus10035695.g Lus10035710.g Lus10035736.g Lus10035738.g Lus10035749.g Lus10035750.g Lus10035778.g Lus10035779.g Lus10035791.g Lus10035799.g Lus10035808.g Lus10035823.g Lus10035829.g Lus10035853.g Lus10035856.g
Lus10035861.g Lus10035865.g Lus10035876.g Lus10035888.g Lus10035889.g Lus10035897.g Lus10035908.g Lus10035915.g Lus10035916.g Lus10035917.g Lus10035930.g Lus10035952.g Lus10035955.g Lus10035960.g Lus10035967.g Lus10035976.g Lus10035980.g Lus10035990.g Lus10036007.g Lus10036030.g Lus10036032.g Lus10036035.g Lus10036051.g Lus10036053.g Lus10036054.g
Lus10036058.g Lus10036105.g Lus10036109.g Lus10036116.g Lus10036128.g Lus10036135.g Lus10036143.g Lus10036174.g Lus10036176.g Lus10036178.g Lus10036184.g Lus10036195.g Lus10036197.g Lus10036207.g Lus10036211.g Lus10036216.g Lus10036226.g Lus10036228.g Lus10036242.g Lus10036253.g Lus10036273.g Lus10036275.g Lus10036286.g Lus10036289.g Lus10036299.g
Lus10036301.g Lus10036314.g Lus10036319.g Lus10036329.g Lus10036348.g Lus10036349.g Lus10036357.g Lus10036367.g Lus10036382.g Lus10036390.g Lus10036393.g Lus10036399.g Lus10036401.g Lus10036404.g Lus10036406.g Lus10036433.g Lus10036453.g Lus10036457.g Lus10036458.g Lus10036462.g Lus10036469.g Lus10036476.g Lus10036484.g Lus10036485.g Lus10036490.g
Lus10036492.g Lus10036496.g Lus10036497.g Lus10036502.g Lus10036503.g Lus10036506.g Lus10036523.g Lus10036531.g Lus10036540.g Lus10036541.g Lus10036544.g Lus10036564.g Lus10036572.g Lus10036578.g Lus10036586.g Lus10036611.g Lus10036645.g Lus10036647.g Lus10036650.g Lus10036652.g Lus10036659.g Lus10036665.g Lus10036667.g Lus10036669.g Lus10036675.g
Lus10036677.g Lus10036678.g Lus10036681.g Lus10036684.g Lus10036686.g Lus10036690.g Lus10036691.g Lus10036692.g Lus10036699.g Lus10036704.g Lus10036707.g Lus10036708.g Lus10036716.g Lus10036726.g Lus10036727.g Lus10036728.g Lus10036731.g Lus10036734.g Lus10036743.g Lus10036753.g Lus10036754.g Lus10036766.g Lus10036767.g Lus10036776.g Lus10036788.g
Lus10036797.g Lus10036800.g Lus10036815.g Lus10036831.g Lus10036837.g Lus10036839.g Lus10036852.g Lus10036857.g Lus10036863.g Lus10036877.g Lus10036892.g Lus10036893.g Lus10036914.g Lus10036915.g Lus10036931.g Lus10036948.g Lus10036951.g Lus10036952.g Lus10036953.g Lus10036960.g Lus10036967.g Lus10036969.g Lus10036974.g Lus10036980.g Lus10036983.g
Lus10036986.g Lus10036992.g Lus10036994.g Lus10036996.g Lus10037006.g Lus10037022.g Lus10037027.g Lus10037040.g Lus10037045.g Lus10037056.g Lus10037067.g Lus10037070.g Lus10037071.g Lus10037072.g Lus10037073.g Lus10037092.g Lus10037107.g Lus10037109.g Lus10037115.g Lus10037116.g Lus10037124.g Lus10037129.g Lus10037131.g Lus10037134.g Lus10037141.g
Lus10037145.g Lus10037153.g Lus10037163.g Lus10037168.g Lus10037172.g Lus10037175.g Lus10037182.g Lus10037188.g Lus10037202.g Lus10037218.g Lus10037224.g Lus10037229.g Lus10037230.g Lus10037232.g Lus10037239.g Lus10037249.g Lus10037255.g Lus10037256.g Lus10037259.g Lus10037264.g Lus10037273.g Lus10037278.g Lus10037284.g Lus10037293.g Lus10037299.g
Lus10037308.g Lus10037309.g Lus10037328.g Lus10037334.g Lus10037339.g Lus10037344.g Lus10037366.g Lus10037373.g Lus10037374.g Lus10037376.g Lus10037379.g Lus10037381.g Lus10037396.g Lus10037403.g Lus10037404.g Lus10037418.g Lus10037421.g Lus10037424.g Lus10037430.g Lus10037435.g Lus10037438.g Lus10037441.g Lus10037444.g Lus10037448.g Lus10037451.g
Lus10037454.g Lus10037458.g Lus10037459.g Lus10037468.g Lus10037470.g Lus10037477.g Lus10037478.g Lus10037489.g Lus10037492.g Lus10037493.g Lus10037494.g Lus10037501.g Lus10037526.g Lus10037530.g Lus10037533.g Lus10037558.g Lus10037559.g Lus10037560.g Lus10037567.g Lus10037569.g Lus10037574.g Lus10037584.g Lus10037588.g Lus10037591.g Lus10037597.g
Lus10037604.g Lus10037628.g Lus10037636.g Lus10037643.g Lus10037649.g Lus10037657.g Lus10037665.g Lus10037670.g Lus10037673.g Lus10037677.g Lus10037685.g Lus10037687.g Lus10037688.g Lus10037690.g Lus10037694.g Lus10037705.g Lus10037709.g Lus10037716.g Lus10037717.g Lus10037718.g Lus10037731.g Lus10037735.g Lus10037737.g Lus10037741.g Lus10037750.g
Lus10037755.g Lus10037762.g Lus10037767.g Lus10037768.g Lus10037771.g Lus10037774.g Lus10037778.g Lus10037781.g Lus10037786.g Lus10037795.g Lus10037804.g Lus10037811.g Lus10037816.g Lus10037818.g Lus10037838.g Lus10037848.g Lus10037855.g Lus10037879.g Lus10037893.g Lus10037896.g Lus10037900.g Lus10037902.g Lus10037907.g Lus10037917.g Lus10037918.g
Lus10037919.g Lus10037920.g Lus10037923.g Lus10037932.g Lus10037939.g Lus10037942.g Lus10037947.g Lus10037948.g Lus10037956.g Lus10037960.g Lus10037965.g Lus10037969.g Lus10037972.g Lus10037977.g Lus10037991.g Lus10037994.g Lus10037997.g Lus10038001.g Lus10038004.g Lus10038005.g Lus10038008.g Lus10038014.g Lus10038026.g Lus10038030.g Lus10038038.g
Lus10038042.g Lus10038045.g Lus10038046.g Lus10038059.g Lus10038073.g Lus10038076.g Lus10038087.g Lus10038099.g Lus10038100.g Lus10038108.g Lus10038118.g Lus10038121.g Lus10038136.g Lus10038148.g Lus10038151.g Lus10038157.g Lus10038165.g Lus10038180.g Lus10038185.g Lus10038188.g Lus10038199.g Lus10038200.g Lus10038205.g Lus10038210.g Lus10038214.g
Lus10038215.g Lus10038217.g Lus10038225.g Lus10038235.g Lus10038246.g Lus10038248.g Lus10038255.g Lus10038256.g Lus10038260.g Lus10038266.g Lus10038286.g Lus10038299.g Lus10038303.g Lus10038304.g Lus10038313.g Lus10038322.g Lus10038333.g Lus10038345.g Lus10038346.g Lus10038352.g Lus10038355.g Lus10038365.g Lus10038379.g Lus10038381.g Lus10038392.g
Lus10038402.g Lus10038403.g Lus10038406.g Lus10038407.g Lus10038411.g Lus10038412.g Lus10038414.g Lus10038415.g Lus10038420.g Lus10038424.g Lus10038426.g Lus10038432.g Lus10038433.g Lus10038435.g Lus10038440.g Lus10038446.g Lus10038455.g Lus10038457.g Lus10038461.g Lus10038488.g Lus10038494.g Lus10038498.g Lus10038503.g Lus10038506.g Lus10038511.g
Lus10038514.g Lus10038519.g Lus10038526.g Lus10038528.g Lus10038541.g Lus10038560.g Lus10038579.g Lus10038605.g Lus10038611.g Lus10038612.g Lus10038620.g Lus10038633.g Lus10038634.g Lus10038646.g Lus10038650.g Lus10038651.g Lus10038654.g Lus10038665.g Lus10038679.g Lus10038682.g Lus10038684.g Lus10038689.g Lus10038691.g Lus10038693.g Lus10038696.g
Lus10038700.g Lus10038701.g Lus10038720.g Lus10038725.g Lus10038726.g Lus10038727.g Lus10038728.g Lus10038729.g Lus10038738.g Lus10038739.g Lus10038740.g Lus10038746.g Lus10038752.g Lus10038754.g Lus10038758.g Lus10038778.g Lus10038779.g Lus10038781.g Lus10038783.g Lus10038785.g Lus10038795.g Lus10038812.g Lus10038830.g Lus10038849.g Lus10038861.g
Lus10038882.g Lus10038886.g Lus10038890.g Lus10038894.g Lus10038911.g Lus10038912.g Lus10038914.g Lus10038915.g Lus10038924.g Lus10038930.g Lus10038939.g Lus10038940.g Lus10038942.g Lus10038951.g Lus10038953.g Lus10038957.g Lus10038962.g Lus10038963.g Lus10038969.g Lus10038977.g Lus10038980.g Lus10038988.g Lus10038994.g Lus10039018.g Lus10039021.g
Lus10039027.g Lus10039030.g Lus10039038.g Lus10039047.g Lus10039064.g Lus10039065.g Lus10039076.g Lus10039080.g Lus10039094.g Lus10039112.g Lus10039119.g Lus10039120.g Lus10039131.g Lus10039132.g Lus10039143.g Lus10039147.g Lus10039151.g Lus10039152.g Lus10039160.g Lus10039161.g Lus10039162.g Lus10039170.g Lus10039173.g Lus10039174.g Lus10039178.g
Lus10039180.g Lus10039181.g Lus10039182.g Lus10039187.g Lus10039189.g Lus10039190.g Lus10039201.g Lus10039203.g Lus10039205.g Lus10039209.g Lus10039213.g Lus10039215.g Lus10039223.g Lus10039226.g Lus10039234.g Lus10039238.g Lus10039242.g Lus10039245.g Lus10039247.g Lus10039248.g Lus10039251.g Lus10039253.g Lus10039261.g Lus10039263.g Lus10039271.g
Lus10039275.g Lus10039277.g Lus10039278.g Lus10039298.g Lus10039300.g Lus10039302.g Lus10039305.g Lus10039311.g Lus10039318.g Lus10039319.g Lus10039322.g Lus10039332.g Lus10039334.g Lus10039340.g Lus10039349.g Lus10039376.g Lus10039401.g Lus10039402.g Lus10039415.g Lus10039445.g Lus10039457.g Lus10039458.g Lus10039465.g Lus10039471.g Lus10039498.g
Lus10039500.g Lus10039501.g Lus10039521.g Lus10039546.g Lus10039550.g Lus10039561.g Lus10039570.g Lus10039582.g Lus10039587.g Lus10039599.g Lus10039618.g Lus10039625.g Lus10039628.g Lus10039632.g Lus10039635.g Lus10039658.g Lus10039665.g Lus10039666.g Lus10039670.g Lus10039673.g Lus10039675.g Lus10039683.g Lus10039689.g Lus10039693.g Lus10039697.g
Lus10039698.g Lus10039700.g Lus10039701.g Lus10039705.g Lus10039717.g Lus10039719.g Lus10039720.g Lus10039721.g Lus10039722.g Lus10039727.g Lus10039731.g Lus10039745.g Lus10039746.g Lus10039748.g Lus10039752.g Lus10039755.g Lus10039759.g Lus10039770.g Lus10039774.g Lus10039781.g Lus10039791.g Lus10039796.g Lus10039800.g Lus10039805.g Lus10039806.g
Lus10039812.g Lus10039815.g Lus10039818.g Lus10039823.g Lus10039824.g Lus10039825.g Lus10039834.g Lus10039836.g Lus10039840.g Lus10039857.g Lus10039861.g Lus10039864.g Lus10039870.g Lus10039872.g Lus10039875.g Lus10039878.g Lus10039879.g Lus10039884.g Lus10039894.g Lus10039896.g Lus10039898.g Lus10039900.g Lus10039910.g Lus10039916.g Lus10039929.g
Lus10039946.g Lus10039955.g Lus10039956.g Lus10039963.g Lus10039977.g Lus10039982.g Lus10039989.g Lus10040003.g Lus10040007.g Lus10040011.g Lus10040015.g Lus10040017.g Lus10040028.g Lus10040033.g Lus10040040.g Lus10040049.g Lus10040071.g Lus10040077.g Lus10040081.g Lus10040085.g Lus10040089.g Lus10040099.g Lus10040123.g Lus10040125.g Lus10040129.g
Lus10040141.g Lus10040142.g Lus10040146.g Lus10040147.g Lus10040152.g Lus10040156.g Lus10040158.g Lus10040161.g Lus10040162.g Lus10040174.g Lus10040177.g Lus10040191.g Lus10040193.g Lus10040198.g Lus10040201.g Lus10040202.g Lus10040203.g Lus10040205.g Lus10040206.g Lus10040224.g Lus10040230.g Lus10040232.g Lus10040234.g Lus10040238.g Lus10040239.g
Lus10040247.g Lus10040268.g Lus10040270.g Lus10040272.g Lus10040275.g Lus10040279.g Lus10040281.g Lus10040293.g Lus10040294.g Lus10040300.g Lus10040318.g Lus10040323.g Lus10040339.g Lus10040343.g Lus10040349.g Lus10040370.g Lus10040371.g Lus10040388.g Lus10040403.g Lus10040407.g Lus10040422.g Lus10040423.g Lus10040425.g Lus10040436.g Lus10040439.g
Lus10040447.g Lus10040448.g Lus10040449.g Lus10040450.g Lus10040458.g Lus10040460.g Lus10040461.g Lus10040467.g Lus10040470.g Lus10040471.g Lus10040472.g Lus10040478.g Lus10040480.g Lus10040491.g Lus10040494.g Lus10040495.g Lus10040498.g Lus10040503.g Lus10040504.g Lus10040505.g Lus10040506.g Lus10040518.g Lus10040525.g Lus10040549.g Lus10040552.g
Lus10040553.g Lus10040565.g Lus10040566.g Lus10040593.g Lus10040600.g Lus10040610.g Lus10040611.g Lus10040615.g Lus10040629.g Lus10040634.g Lus10040635.g Lus10040641.g Lus10040650.g Lus10040653.g Lus10040658.g Lus10040659.g Lus10040662.g Lus10040663.g Lus10040667.g Lus10040669.g Lus10040678.g Lus10040680.g Lus10040684.g Lus10040688.g Lus10040692.g
Lus10040693.g Lus10040700.g Lus10040703.g Lus10040726.g Lus10040738.g Lus10040748.g Lus10040768.g Lus10040780.g Lus10040783.g Lus10040785.g Lus10040797.g Lus10040798.g Lus10040802.g Lus10040823.g Lus10040824.g Lus10040849.g Lus10040858.g Lus10040870.g Lus10040871.g Lus10040872.g Lus10040876.g Lus10040889.g Lus10040890.g Lus10040898.g Lus10040900.g
Lus10040909.g Lus10040911.g Lus10040913.g Lus10040916.g Lus10040919.g Lus10040924.g Lus10040939.g Lus10040941.g Lus10040942.g Lus10040960.g Lus10040966.g Lus10040967.g Lus10040970.g Lus10040978.g Lus10040979.g Lus10040985.g Lus10040990.g Lus10041000.g Lus10041002.g Lus10041005.g Lus10041007.g Lus10041011.g Lus10041017.g Lus10041027.g Lus10041029.g
Lus10041031.g Lus10041032.g Lus10041035.g Lus10041037.g Lus10041039.g Lus10041049.g Lus10041066.g Lus10041071.g Lus10041076.g Lus10041077.g Lus10041079.g Lus10041081.g Lus10041091.g Lus10041099.g Lus10041100.g Lus10041106.g Lus10041135.g Lus10041139.g Lus10041148.g Lus10041153.g Lus10041155.g Lus10041165.g Lus10041167.g Lus10041174.g Lus10041178.g
Lus10041182.g Lus10041186.g Lus10041206.g Lus10041210.g Lus10041214.g Lus10041220.g Lus10041222.g Lus10041236.g Lus10041239.g Lus10041250.g Lus10041251.g Lus10041256.g Lus10041258.g Lus10041260.g Lus10041267.g Lus10041268.g Lus10041274.g Lus10041278.g Lus10041279.g Lus10041287.g Lus10041292.g Lus10041294.g Lus10041297.g Lus10041300.g Lus10041309.g
Lus10041311.g Lus10041312.g Lus10041317.g Lus10041328.g Lus10041332.g Lus10041336.g Lus10041352.g Lus10041357.g Lus10041359.g Lus10041384.g Lus10041386.g Lus10041387.g Lus10041388.g Lus10041397.g Lus10041399.g Lus10041405.g Lus10041407.g Lus10041412.g Lus10041419.g Lus10041423.g Lus10041424.g Lus10041430.g Lus10041433.g Lus10041440.g Lus10041449.g
Lus10041451.g Lus10041456.g Lus10041459.g Lus10041462.g Lus10041474.g Lus10041482.g Lus10041487.g Lus10041493.g Lus10041497.g Lus10041498.g Lus10041507.g Lus10041511.g Lus10041523.g Lus10041528.g Lus10041529.g Lus10041533.g Lus10041543.g Lus10041556.g Lus10041558.g Lus10041560.g Lus10041562.g Lus10041566.g Lus10041575.g Lus10041585.g Lus10041591.g
Lus10041593.g Lus10041607.g Lus10041612.g Lus10041613.g Lus10041617.g Lus10041622.g Lus10041628.g Lus10041633.g Lus10041637.g Lus10041644.g Lus10041651.g Lus10041655.g Lus10041656.g Lus10041657.g Lus10041658.g Lus10041659.g Lus10041660.g Lus10041661.g Lus10041662.g Lus10041666.g Lus10041672.g Lus10041673.g Lus10041688.g Lus10041703.g Lus10041709.g
Lus10041718.g Lus10041721.g Lus10041722.g Lus10041725.g Lus10041728.g Lus10041731.g Lus10041745.g Lus10041746.g Lus10041749.g Lus10041750.g Lus10041751.g Lus10041766.g Lus10041770.g Lus10041780.g Lus10041789.g Lus10041791.g Lus10041805.g Lus10041811.g Lus10041813.g Lus10041827.g Lus10041836.g Lus10041845.g Lus10041846.g Lus10041849.g Lus10041862.g
Lus10041882.g Lus10041883.g Lus10041899.g Lus10041901.g Lus10041904.g Lus10041905.g Lus10041906.g Lus10041909.g Lus10041914.g Lus10041915.g Lus10041916.g Lus10041928.g Lus10041930.g Lus10041939.g Lus10041946.g Lus10041958.g Lus10041968.g Lus10041974.g Lus10041981.g Lus10041985.g Lus10041987.g Lus10041994.g Lus10041995.g Lus10042003.g Lus10042009.g
Lus10042020.g Lus10042030.g Lus10042031.g Lus10042037.g Lus10042039.g Lus10042058.g Lus10042066.g Lus10042071.g Lus10042082.g Lus10042099.g Lus10042102.g Lus10042103.g Lus10042108.g Lus10042110.g Lus10042111.g Lus10042127.g Lus10042139.g Lus10042140.g Lus10042141.g Lus10042142.g Lus10042147.g Lus10042154.g Lus10042155.g Lus10042160.g Lus10042168.g
Lus10042170.g Lus10042177.g Lus10042179.g Lus10042180.g Lus10042182.g Lus10042183.g Lus10042187.g Lus10042189.g Lus10042195.g Lus10042214.g Lus10042218.g Lus10042227.g Lus10042235.g Lus10042236.g Lus10042241.g Lus10042243.g Lus10042245.g Lus10042247.g Lus10042258.g Lus10042261.g Lus10042262.g Lus10042263.g Lus10042264.g Lus10042265.g Lus10042269.g
Lus10042273.g Lus10042286.g Lus10042287.g Lus10042290.g Lus10042305.g Lus10042307.g Lus10042308.g Lus10042329.g Lus10042339.g Lus10042340.g Lus10042354.g Lus10042358.g Lus10042367.g Lus10042391.g Lus10042393.g Lus10042399.g Lus10042401.g Lus10042407.g Lus10042423.g Lus10042428.g Lus10042429.g Lus10042431.g Lus10042437.g Lus10042442.g Lus10042449.g
Lus10042457.g Lus10042492.g Lus10042499.g Lus10042500.g Lus10042502.g Lus10042511.g Lus10042517.g Lus10042532.g Lus10042533.g Lus10042535.g Lus10042536.g Lus10042546.g Lus10042554.g Lus10042555.g Lus10042556.g Lus10042557.g Lus10042559.g Lus10042560.g Lus10042561.g Lus10042571.g Lus10042572.g Lus10042573.g Lus10042575.g Lus10042584.g Lus10042591.g
Lus10042604.g Lus10042609.g Lus10042614.g Lus10042621.g Lus10042622.g Lus10042645.g Lus10042646.g Lus10042647.g Lus10042663.g Lus10042664.g Lus10042672.g Lus10042679.g Lus10042681.g Lus10042683.g Lus10042698.g Lus10042700.g Lus10042702.g Lus10042713.g Lus10042722.g Lus10042729.g Lus10042745.g Lus10042748.g Lus10042750.g Lus10042754.g Lus10042760.g
Lus10042768.g Lus10042775.g Lus10042779.g Lus10042780.g Lus10042788.g Lus10042789.g Lus10042795.g Lus10042796.g Lus10042797.g Lus10042800.g Lus10042802.g Lus10042803.g Lus10042806.g Lus10042810.g Lus10042812.g Lus10042814.g Lus10042816.g Lus10042818.g Lus10042826.g Lus10042833.g Lus10042836.g Lus10042839.g Lus10042847.g Lus10042865.g Lus10042873.g
Lus10042879.g Lus10042892.g Lus10042907.g Lus10042910.g Lus10042914.g Lus10042923.g Lus10042951.g Lus10042961.g Lus10042965.g Lus10042966.g Lus10042982.g Lus10042985.g Lus10042986.g Lus10042988.g Lus10043003.g Lus10043005.g Lus10043015.g Lus10043022.g Lus10043024.g Lus10043029.g Lus10043040.g Lus10043047.g Lus10043048.g Lus10043058.g Lus10043059.g
Lus10043070.g Lus10043072.g Lus10043095.g Lus10043096.g Lus10043121.g Lus10043124.g Lus10043126.g Lus10043129.g Lus10043131.g Lus10043136.g Lus10043141.g Lus10043142.g Lus10043148.g Lus10043152.g Lus10043157.g Lus10043160.g Lus10043184.g Lus10043195.g Lus10043205.g Lus10043219.g Lus10043226.g Lus10043230.g Lus10043231.g Lus10043237.g Lus10043238.g
Lus10043240.g Lus10043269.g Lus10043279.g Lus10043288.g Lus10043293.g Lus10043294.g Lus10043295.g Lus10043303.g Lus10043317.g Lus10043326.g Lus10043336.g Lus10043337.g Lus10043342.g Lus10043357.g Lus10043369.g Lus10043371.g Lus10043376.g Lus10043377.g Lus10043378.g Lus10043382.g Lus10043384.g Lus10043395.g Lus10043402.g Lus10043405.g Lus10043408.g
Lus10043415.g Lus10043427.g Lus10043428.g Lus10043429.g Lus10043434.g Lus10043438.g Lus10043445.g Lus10043446.g Lus10043447.g Lus10043455.g Lus10043458.g Lus10043459.g Lus10043463.g Lus10043464.g Lus10043468.g Lus10043471.g Lus10043475.g Lus10043479.g Lus10043483.g
